# Nitrotoluene degradation - Serratia sp. AS12
KEGG pathway srs00633
Organism: Serratia sp. AS12 (Prokaryotes > Bacteria > Enterobacteria > Serratia)
The steps and any description are KEGG's general ones. This genome's genes are matched to them by orthology.
Class: Metabolism > Xenobiotics biodegradation and metabolism

Reactions:
Trinitrotoluene => 4-Hydroxylamino-2,6-dinitrotoluene. Trinitrotoluene + 2 NADPH + 2 H+ <=> 4-Hydroxylamino-2,6-dinitrotoluene + 2 NADP+ + H2O (R08014, EC 1.-.-.-). Catalysed by N-ethylmaleimide reductase: SerAS12_2143, SerAS12_3188.
Trinitrotoluene => 4-Hydroxylamino-2,6-dinitrotoluene. Trinitrotoluene + 2 NADH + 2 H+ <=> 4-Hydroxylamino-2,6-dinitrotoluene + 2 NAD+ + H2O (R08017, EC 1.-.-.-). Catalysed by N-ethylmaleimide reductase: SerAS12_2143, SerAS12_3188.
Trinitrotoluene => 2-Hydroxylamino-4,6-dinitrotoluene. Trinitrotoluene + 2 NADH + 2 H+ <=> 2-Hydroxylamino-4,6-dinitrotoluene + 2 NAD+ + H2O (R08042, EC 1.-.-.-). Catalysed by N-ethylmaleimide reductase: SerAS12_2143, SerAS12_3188.
